A KEGG organism pathway
Organism: Roseiflexus castenholzii (Prokaryotes > Bacteria > Chloroflexota > Roseiflexus)
The steps and any description are KEGG's general ones. This genome's genes are matched to them by orthology.

## Reactions
4-Aminobutanoate <=> Succinate semialdehyde. 4-Aminobutanoate + 2-Oxoglutarate <=> Succinate semialdehyde + L-Glutamate (R01648, EC 2.6.1.19). Catalysed by 4-aminobutyrate aminotransferase: Rcas_2019, Rcas_3219; 4-aminobutyrate aminotransferase / (S)-3-amino-2-methylpropionate transaminase / 5-aminovalerate transaminase: Rcas_0117.
L-Glutamate <=> Ammonia + 2-Oxoglutarate. L-Glutamate + NAD+ + H2O <=> 2-Oxoglutarate + Ammonia + NADH + H+ (R00243, EC 1.4.1.3). Catalysed by glutamate dehydrogenase (NAD(P)+): Rcas_0724, Rcas_2006.
L-Glutamate <=> Ammonia + 2-Oxoglutarate. L-Glutamate + NADP+ + H2O <=> 2-Oxoglutarate + Ammonia + NADPH + H+ (R00248, EC 1.4.1.3). Catalysed by glutamate dehydrogenase (NAD(P)+): Rcas_0724, Rcas_2006.
L-Glutamate => L-Glutamine. ATP + L-Glutamate + Ammonia <=> ADP + Orthophosphate + L-Glutamine (R00253, EC 6.3.1.2). Catalysed by glutamine synthetase: Rcas_1901, Rcas_2494, Rcas_3479.
L-Glutamine => Ammonia + L-Glutamate. L-Glutamine + H2O <=> L-Glutamate + Ammonia (R00256, EC 3.5.1.2, 6.3.5.5). Catalysed by carbamoyl-phosphate synthase large subunit: Rcas_3357; carbamoyl-phosphate synthase small subunit: Rcas_3359; phosphoribosylformylglycinamidine synthase subunit PurQ / glutaminase: Rcas_3277.
L-Glutamine => Carbamoyl phosphate. 2 ATP + L-Glutamine + HCO3- + H2O <=> 2 ADP + Orthophosphate + L-Glutamate + Carbamoyl phosphate (R00575, EC 6.3.5.5). Catalysed by carbamoyl-phosphate synthase large subunit: Rcas_3357; carbamoyl-phosphate synthase small subunit: Rcas_3359.
L-Glutamine => D-Glucosamine 6-phosphate. L-Glutamine + D-Fructose 6-phosphate <=> L-Glutamate + D-Glucosamine 6-phosphate (R00768, EC 2.6.1.16). Catalysed by glutamine---fructose-6-phosphate transaminase (isomerizing): Rcas_1205, Rcas_3111.
L-Glutamine => 5-Phosphoribosylamine. 5-Phosphoribosylamine + Diphosphate + L-Glutamate <=> L-Glutamine + 5-Phospho-alpha-D-ribose 1-diphosphate + H2O (R01072, EC 2.4.2.14). Catalysed by amidophosphoribosyltransferase: Rcas_1511.
(S)-1-Pyrroline-5-carboxylate <=> L-Glutamate. (S)-1-Pyrroline-5-carboxylate + NAD+ + 2 H2O <=> L-Glutamate + NADH + H+ (R00707, EC 1.2.1.88). Catalysed by 1-pyrroline-5-carboxylate dehydrogenase: Rcas_2305.
(S)-1-Pyrroline-5-carboxylate <=> L-Glutamate. (S)-1-Pyrroline-5-carboxylate + NADP+ + 2 H2O <=> L-Glutamate + NADPH + H+ (R00708, EC 1.2.1.88). Catalysed by 1-pyrroline-5-carboxylate dehydrogenase: Rcas_2305.
Pyruvate => L-Alanine. L-Alanine + NAD+ + H2O <=> Pyruvate + Ammonia + NADH + H+ (R00396, EC 1.4.1.1). Catalysed by alanine dehydrogenase: Rcas_3772.
L-Aspartate => Oxaloacetate. L-Aspartate + H2O + Oxygen <=> Oxaloacetate + Ammonia + Hydrogen peroxide (R00357, EC 1.4.3.16, 1.4.3.2). Catalysed by L-aspartate oxidase: Rcas_1003; L-amino-acid oxidase: Rcas_1864.
L-Asparagine => L-Aspartate. L-Asparagine + H2O <=> L-Aspartate + Ammonia (R00485, EC 3.5.1.1). Catalysed by L-asparaginase: Rcas_1297; L-asparaginase / beta-aspartyl-peptidase: Rcas_0343.
L-Aspartate <=> L-Asparagine. ATP + L-Aspartate + L-Glutamine + H2O <=> AMP + Diphosphate + L-Asparagine + L-Glutamate (R00578, EC 6.3.5.4). Catalysed by asparagine synthase (glutamine-hydrolysing): Rcas_0489, Rcas_0764, Rcas_0793, Rcas_2336, Rcas_3021.
L-Aspartate => N6-(1,2-Dicarboxyethyl)-AMP. GTP + IMP + L-Aspartate <=> GDP + Orthophosphate + N6-(1,2-Dicarboxyethyl)-AMP (R01135, EC 6.3.4.4). Catalysed by adenylosuccinate synthase: Rcas_0444.
N6-(1,2-Dicarboxyethyl)-AMP => Fumarate. N6-(1,2-Dicarboxyethyl)-AMP <=> Fumarate + AMP (R01083, EC 4.3.2.2). Catalysed by adenylosuccinate lyase: Rcas_4199.
L-Aspartate => N-Carbamoyl-L-aspartate. Carbamoyl phosphate + L-Aspartate <=> Orthophosphate + N-Carbamoyl-L-aspartate (R01397, EC 2.1.3.2). Catalysed by aspartate carbamoyltransferase catalytic subunit: Rcas_2434.
L-Aspartate => N-(L-Arginino)succinate. ATP + L-Citrulline + L-Aspartate <=> AMP + Diphosphate + N-(L-Arginino)succinate (R01954, EC 6.3.4.5). Catalysed by argininosuccinate synthase: Rcas_3356.
N-(L-Arginino)succinate => Fumarate. N-(L-Arginino)succinate <=> Fumarate + L-Arginine (R01086, EC 4.3.2.1). Catalysed by argininosuccinate lyase: Rcas_3075.

## Compounds on the reference map, across all species
Ammonia; Pyruvate; L-Glutamate; 2-Oxoglutarate; Oxaloacetate; L-Alanine; Succinate; L-Aspartate; L-Glutamine; Fumarate; L-Asparagine; Citrate; Carbamoyl phosphate; Succinate semialdehyde; 4-Aminobutanoate; D-Glucosamine 6-phosphate; D-Aspartate; N-Carbamoyl-L-aspartate; 2-Oxoglutaramate; N-Acetyl-L-aspartate; 2-Oxosuccinamate; 5-Phosphoribosylamine; N-(L-Arginino)succinate; N6-(1,2-Dicarboxyethyl)-AMP; (S)-1-Pyrroline-5-carboxylate; N-Acetylaspartylglutamate; beta-Citryl-L-glutamate; N-Acetylaspartylglutamylglutamate

Name of this pathway: Alanine, aspartate and glutamate metabolism - Roseiflexus castenholzii
KEGG pathway rca00250
Class: Metabolism > Amino acid metabolism

## Related pathways
Glycolysis / Gluconeogenesis; Citrate cycle (TCA cycle); Arginine biosynthesis; Purine metabolism; Pyrimidine metabolism; Glycine, serine and threonine metabolism; Monobactam biosynthesis; Lysine biosynthesis; Arginine and proline metabolism; Histidine metabolism; beta-Alanine metabolism; Cyanoamino acid metabolism; D-Amino acid metabolism; Glutathione metabolism; Amino sugar and nucleotide sugar metabolism; Pyruvate metabolism; Glyoxylate and dicarboxylate metabolism; Butanoate metabolism; C5-Branched dibasic acid metabolism; Nicotinate and nicotinamide metabolism; Pantothenate and CoA biosynthesis; Porphyrin metabolism; Nitrogen metabolism
